L-histidine biosynthesis in Methanobrevibacter curvatus

Class: Amino-acid biosynthesis. Proteins placed by automatic annotation (unreviewed entries).

Sub-pathway: L-histidine from 5-phospho-alpha-D-ribose 1-diphosphate
Step 1 of 9: ATP phosphoribosyltransferase (EC 2.4.2.17). Genes: hisG_2 (MBCUR_04710, A0A166CEJ1), hisG_1 (MBCUR_03390, A0A166CUR3)
  1-(5-phospho-beta-D-ribosyl)-ATP + diphosphate = 5-phospho-alpha-D-ribose 1-diphosphate + ATP [RHEA:18473]
Step 2 of 9: phosphoribosyl-ATP diphosphatase (EC 3.6.1.31). Genes: hisE (MBCUR_02200, A0A166DH02)
  1-(5-phospho-beta-D-ribosyl)-ATP + H2O = 1-(5-phospho-beta-D-ribosyl)-5'-AMP + diphosphate + H(+) [RHEA:22828]
Step 3 of 9: phosphoribosyl-AMP cyclohydrolase (EC 3.5.4.19). Genes: hisI (MBCUR_00070, A0A166ERG5)
  1-(5-phospho-beta-D-ribosyl)-5'-AMP + H2O = 1-(5-phospho-beta-D-ribosyl)-5-[(5-phospho-beta-D-ribosylamino)methylideneamino]imidazole-4-carboxamide [RHEA:20049]
Step 4 of 9: 1-(5-phosphoribosyl)-5-[(5-phosphoribosylamino)methylideneamino]imidazole-4-carboxamide isomerase (EC 5.3.1.16). Genes: hisA_2 (MBCUR_10630, A0A166AR66)
  1-(5-phospho-beta-D-ribosyl)-5-[(5-phospho-beta-D-ribosylamino)methylideneamino]imidazole-4-carboxamide = 5-[(5-phospho-1-deoxy-D-ribulos-1-ylimino)methylamino]-1-(5-phospho-beta-D-ribosyl)imidazole-4-carboxamide [RHEA:15469]
Step 5 of 9: imidazole glycerol-phosphate synthase (EC 4.3.2.10). Genes: hisF (MBCUR_18280, A0A165Z7J7)
  5-[(5-phospho-1-deoxy-D-ribulos-1-ylimino)methylamino]-1-(5-phospho-beta-D-ribosyl)imidazole-4-carboxamide + L-glutamine = D-erythro-1-(imidazol-4-yl)glycerol 3-phosphate + 5-amino-1-(5-phospho-beta-D-ribosyl)imidazole-4-carboxamide + L-glutamate + H(+) [RHEA:24793]
Step 5 of 9: imidazole glycerol-phosphate synthase (EC 4.3.2.10); glutaminase (EC 3.5.1.2). Genes: hisH1 (MBCUR_10810, A0A166AQ05)
  5-[(5-phospho-1-deoxy-D-ribulos-1-ylimino)methylamino]-1-(5-phospho-beta-D-ribosyl)imidazole-4-carboxamide + L-glutamine = D-erythro-1-(imidazol-4-yl)glycerol 3-phosphate + 5-amino-1-(5-phospho-beta-D-ribosyl)imidazole-4-carboxamide + L-glutamate + H(+) [RHEA:24793]
  L-glutamine + H2O = L-glutamate + NH4(+) [RHEA:15889]
Step 6 of 9: imidazoleglycerol-phosphate dehydratase (EC 4.2.1.19). Genes: hisB (MBCUR_02370, A0A166DHC6)
  D-erythro-1-(imidazol-4-yl)glycerol 3-phosphate = 3-(imidazol-4-yl)-2-oxopropyl phosphate + H2O [RHEA:11040]
Step 7 of 9: histidinol-phosphate transaminase (EC 2.6.1.9). Genes: hisC (MBCUR_03920, A0A166CN01)
  L-histidinol phosphate + 2-oxoglutarate = 3-(imidazol-4-yl)-2-oxopropyl phosphate + L-glutamate [RHEA:23744]
Step 9 of 9: histidinol dehydrogenase (EC 1.1.1.23). Genes: hisD (MBCUR_03160, A0A166D172)
  L-histidinol + 2 NAD(+) + H2O = L-histidine + 2 NADH + 3 H(+) [RHEA:20641]
